Taurine and hypotaurine metabolism - Botrimarina mediterranea
KEGG pathway bmei00430
Organism: Botrimarina mediterranea (Prokaryotes > Bacteria > Planctomycetota > Botrimarina)
Genes are placed on KEGG's reference pathway by orthology. The organism may not use every step.
Class: Metabolism > Metabolism of other amino acids

## Phosphate acetyltransferase-acetate kinase pathway, acetyl-CoA => acetate (module M00579, complete in this genome)
(1) Acetyl-CoA <=> Acetyl phosphate. Acetyl-CoA + Orthophosphate <=> CoA + Acetyl phosphate (R00230, EC 2.3.1.8). Catalysed by phosphate acetyltransferase: pta (Spa11_38780).
(2) Acetyl phosphate <=> Acetate. ATP + Acetate <=> ADP + Acetyl phosphate (R00315, EC 2.7.2.1). Catalysed by acetate kinase: ackA (Spa11_38790).

## Further reactions
Taurine => 5-L-Glutamyl-taurine. (5-L-Glutamyl)-peptide + Taurine <=> Peptide + 5-L-Glutamyl-taurine (R01687, EC 2.3.2.2). Catalysed by gamma-glutamyltranspeptidase / glutathione hydrolase: ggt_1 (Spa11_06940), ggt_2 (Spa11_17350).
L-Alanine <=> Pyruvate. L-Alanine + NAD+ + H2O <=> Pyruvate + Ammonia + NADH + H+ (R00396, EC 1.4.1.1). Catalysed by alanine dehydrogenase: ald (Spa11_00150).

## Modules complete in this genome
Phosphate acetyltransferase-acetate kinase pathway, acetyl-CoA => acetate (M00579)
